Glycine cleavage in Aciduliprofundum boonei T469

Genome GCF_000025665.1 (Thermoplasmatota); 5 of 5 orthologous groups present.

- GcvP1, Glycine cleavage system protein P (pyridoxal-binding), N-terminal domain (COG0403; EC 1.4.4.2): ABOO_RS03500 (WP_148221958.1, 438 aa)
  N(6)-[(R)-lipoyl]-L-lysyl-[glycine-cleavage complex H protein] + glycine + H(+) = N(6)-[(R)-S(8)-aminomethyldihydrolipoyl]-L-lysyl-[glycine-cleavage complex H protein] + CO2
- GcvP2, Glycine cleavage system protein P (pyridoxal-binding), C-terminal domain (COG1003; EC 1.4.4.2): ABOO_RS03505 (WP_008082713.1, 481 aa)
  N(6)-[(R)-lipoyl]-L-lysyl-[glycine-cleavage complex H protein] + glycine + H(+) = N(6)-[(R)-S(8)-aminomethyldihydrolipoyl]-L-lysyl-[glycine-cleavage complex H protein] + CO2
- GcvT, Glycine cleavage system protein T (aminomethyltransferase) (COG0404; EC 2.1.2.10): ABOO_RS02365 (WP_008082483.1, 371 aa)
  N(6)-[(R)-S(8)-aminomethyldihydrolipoyl]-L-lysyl-[protein] + (6S)-5,6,7,8-tetrahydrofolate = N(6)-[(R)-dihydrolipoyl]-L-lysyl-[protein] + (6R)-5,10-methylene-5,6,7,8-tetrahydrofolate + NH4(+)
- GcvH, Glycine cleavage system protein H (lipoate-binding) (COG0509): ABOO_RS06700 (WP_008083931.1, 126 aa)
- Lpd, Dihydrolipoyl dehydrogenase (COG1249; EC 1.8.1.4): ABOO_RS02500 (WP_008082545.1, 455 aa), ABOO_RS03435 (WP_008082429.1, 601 aa)
  N(6)-[(R)-dihydrolipoyl]-L-lysyl-[protein] + NAD(+) = N(6)-[(R)-lipoyl]-L-lysyl-[protein] + NADH + H(+)
